1-deoxy-D-xylulose 5-phosphate biosynthesis in Sulfurimonas lithotrophica

Class: Metabolic intermediate biosynthesis. Proteins placed by automatic annotation (unreviewed entries).

Sub-pathway: 1-deoxy-D-xylulose 5-phosphate from D-glyceraldehyde 3-phosphate and pyruvate
Step 1 of 1: 1-deoxy-D-xylulose-5-phosphate synthase (EC 2.2.1.7). Genes: dxs (FJR48_02770, A0A5P8NZ28)
  D-glyceraldehyde 3-phosphate + pyruvate + H(+) = 1-deoxy-D-xylulose 5-phosphate + CO2 [RHEA:12605]
